Thiamine metabolism - Deinococcus radiophilus
KEGG pathway drd00730
Organism: Deinococcus radiophilus (Prokaryotes > Bacteria > Deinococcota > Deinococcus)
The steps and any description are KEGG's general ones. This genome's genes are matched to them by orthology.
Class: Metabolism > Metabolism of cofactors and vitamins

Thiamine biosynthesis, prokaryotes, AIR (+ DXP/glycine) => TMP/TPP (module M00895, partly present)
(1) Sulfur-carrier protein => Adenylyl-[sulfur-carrier protein]. Reaction R07459. No gene is listed for this step.
(2) Adenylyl-[sulfur-carrier protein] => Thiocarboxy-[sulfur-carrier protein]. Reaction R07461. No gene is listed for this step.
(3) New starting compound: Glycine => Iminoglycine. Glycine + Oxygen <=> Iminoglycine + Hydrogen peroxide (R07463, EC 1.4.3.19). Catalysed by glycine oxidase: LMT64_12810.
(4) 1-Deoxy-D-xylulose 5-phosphate + Iminoglycine + Thiocarboxy-[sulfur-carrier protein] => 2-[(2R,5Z)-2-Carboxy-4-methylthiazol-5(2H)-ylidene]ethyl phosphate. 1-Deoxy-D-xylulose 5-phosphate + Iminoglycine + Thiocarboxy-[sulfur-carrier protein] <=> 2-[(2R,5Z)-2-Carboxy-4-methylthiazol-5(2H)-ylidene]ethyl phosphate + Sulfur-carrier protein + 2 H2O (R10247, EC 2.8.1.10). Catalysed by thiazole synthase: LMT64_12805.
(5) 2-[(2R,5Z)-2-Carboxy-4-methylthiazol-5(2H)-ylidene]ethyl phosphate => 2-(2-Carboxy-4-methylthiazol-5-yl)ethyl phosphate. Reaction R09977. No gene is listed for this step.
(6) New starting compound: Aminoimidazole ribotide => 4-Amino-2-methyl-5-(phosphooxymethyl)pyrimidine. Aminoimidazole ribotide + S-Adenosyl-L-methionine <=> 4-Amino-2-methyl-5-(phosphooxymethyl)pyrimidine + 5'-Deoxyadenosine + L-Methionine + Formate + CO (R03472, EC 4.1.99.17). Catalysed by phosphomethylpyrimidine synthase: thiC (LMT64_12790).
(7) 4-Amino-2-methyl-5-(phosphooxymethyl)pyrimidine => 4-Amino-5-hydroxymethyl-2-methylpyrimidine diphosphate. ATP + 4-Amino-2-methyl-5-(phosphooxymethyl)pyrimidine <=> ADP + 4-Amino-5-hydroxymethyl-2-methylpyrimidine diphosphate (R04509, EC 2.7.4.7). Catalysed by hydroxymethylpyrimidine/phosphomethylpyrimidine kinase: LMT64_12815.
(8) 4-Amino-5-hydroxymethyl-2-methylpyrimidine diphosphate + 2-(2-Carboxy-4-methylthiazol-5-yl)ethyl phosphate => Thiamin monophosphate. 4-Amino-5-hydroxymethyl-2-methylpyrimidine diphosphate + 2-(2-Carboxy-4-methylthiazol-5-yl)ethyl phosphate <=> Thiamin monophosphate + Diphosphate + CO2 (R10712, EC 2.5.1.3). Catalysed by thiamine-phosphate pyrophosphorylase: thiE (LMT64_12795).
(9) Thiamin monophosphate => Thiamin diphosphate. Reaction R00617. No gene is listed for this step.

Thiamine salvage pathway, HMP/HET => TMP (module M00899, partly present)
(1) 5-(2-Hydroxyethyl)-4-methylthiazole => 4-Methyl-5-(2-phosphooxyethyl)thiazole. Reaction R04448. No gene is listed for this step.
(2) New starting compound: 4-Amino-5-hydroxymethyl-2-methylpyrimidine => 4-Amino-2-methyl-5-(phosphooxymethyl)pyrimidine. ATP + 4-Amino-5-hydroxymethyl-2-methylpyrimidine <=> ADP + 4-Amino-2-methyl-5-(phosphooxymethyl)pyrimidine (R03471, EC 2.7.1.49). Catalysed by hydroxymethylpyrimidine/phosphomethylpyrimidine kinase: LMT64_12815.
(3) 4-Amino-2-methyl-5-(phosphooxymethyl)pyrimidine => 4-Amino-5-hydroxymethyl-2-methylpyrimidine diphosphate. Reaction R04509 (LMT64_12815), as in step 7 of module M00895.
(4) 4-Amino-5-hydroxymethyl-2-methylpyrimidine diphosphate + 4-Methyl-5-(2-phosphooxyethyl)thiazole => Thiamin monophosphate. 4-Amino-5-hydroxymethyl-2-methylpyrimidine diphosphate + 4-Methyl-5-(2-phosphooxyethyl)thiazole <=> Diphosphate + Thiamin monophosphate (R03223, EC 2.5.1.3). Catalysed by thiamine-phosphate pyrophosphorylase: thiE.

Further reactions
Thiamin monophosphate => Thiamine. Thiamin monophosphate + H2O <=> Thiamine + Orthophosphate (R02135, EC 3.1.3.100). Catalysed by ribosome biogenesis GTPase / thiamine phosphate phosphatase: rsgA (LMT64_12145).
Thiamine => Thiamin diphosphate. ATP + Thiamine <=> AMP + Thiamin diphosphate (R00619, EC 2.7.6.2). Catalysed by thiamine pyrophosphokinase: LMT64_05155.
Thiamin diphosphate => Thiamin monophosphate. Thiamin diphosphate + H2O <=> Thiamin monophosphate + Orthophosphate (R00615, EC 3.6.1.-). Catalysed by ribosome biogenesis GTPase / thiamine phosphate phosphatase: rsgA.
Thiamin diphosphate => Thiamin triphosphate. Thiamin diphosphate + ADP <=> Thiamin triphosphate + AMP (R11319, EC 2.7.4.3). Catalysed by adenylate kinase: LMT64_00500.
D-Glyceraldehyde 3-phosphate + Pyruvate => 1-Deoxy-D-xylulose 5-phosphate. Pyruvate + D-Glyceraldehyde 3-phosphate <=> 1-Deoxy-D-xylulose 5-phosphate + CO2 (R05636, EC 2.2.1.7). Catalysed by 1-deoxy-D-xylulose-5-phosphate synthase: dxs (LMT64_05540).
[Enzyme]-cysteine + L-Cysteine => [Enzyme]-S-sulfanylcysteine. [Enzyme]-cysteine + L-Cysteine <=> [Enzyme]-S-sulfanylcysteine + L-Alanine (R07460, EC 2.8.1.7). Catalysed by cysteine desulfurase: LMT64_02635.
